Pathway: Vitamin B6 metabolism - Marinobacter metalliresistant
KEGG pathway mmee00750
Organism: Marinobacter metalliresistant (Prokaryotes > Bacteria > other Gammaproteobacteria > Marinobacter)
Projected from a reference pathway through KEGG orthologs, so not all of it need apply to this organism.
Class: Metabolism > Metabolism of cofactors and vitamins

[Pyridoxal phosphate biosynthesis, erythrose-4P => pyridoxal-P (module M00124, complete in this genome)]
1) D-Erythrose 4-phosphate <=> 4-Phospho-D-erythronate. D-Erythrose 4-phosphate + NAD+ + H2O <=> 4-Phospho-D-erythronate + NADH + H+ (R01825, EC 1.2.1.72). Catalysed by D-erythrose 4-phosphate dehydrogenase: gap (NLK58_08705).
2) 4-Phospho-D-erythronate <=> 2-Oxo-3-hydroxy-4-phosphobutanoate. 4-Phospho-D-erythronate + NAD+ <=> 2-Oxo-3-hydroxy-4-phosphobutanoate + NADH + H+ (R04210, EC 1.1.1.290). Catalysed by erythronate-4-phosphate dehydrogenase: pdxB (NLK58_04245).
3) 2-Oxo-3-hydroxy-4-phosphobutanoate <=> O-Phospho-4-hydroxy-L-threonine. O-Phospho-4-hydroxy-L-threonine + 2-Oxoglutarate <=> 2-Oxo-3-hydroxy-4-phosphobutanoate + L-Glutamate (R05085, EC 2.6.1.52). Catalysed by phosphoserine aminotransferase: serC (NLK58_00790), serC (NLK58_09010).
4) O-Phospho-4-hydroxy-L-threonine => 2-Amino-3-oxo-4-phosphonooxybutyrate. O-Phospho-4-hydroxy-L-threonine + NAD+ <=> 2-Amino-3-oxo-4-phosphonooxybutyrate + NADH + H+ (R05681, EC 1.1.1.262). Catalysed by 4-hydroxythreonine-4-phosphate dehydrogenase: pdxA (NLK58_11010).
5) 2-Amino-3-oxo-4-phosphonooxybutyrate => 3-Amino-2-oxopropyl phosphate. 2-Amino-3-oxo-4-phosphonooxybutyrate <=> 3-Amino-2-oxopropyl phosphate + CO2 (R07406, EC 1.1.1.262). Catalysed by 4-hydroxythreonine-4-phosphate dehydrogenase: pdxA.
6) 3-Amino-2-oxopropyl phosphate => Pyridoxine phosphate. 3-Amino-2-oxopropyl phosphate + 1-Deoxy-D-xylulose 5-phosphate <=> Pyridoxine phosphate + Orthophosphate + 2 H2O (R05838, EC 2.6.99.2). Catalysed by pyridoxine 5-phosphate synthase: pdxJ (NLK58_18500).
7) Pyridoxine phosphate => Pyridoxal phosphate. Pyridoxine phosphate + Oxygen <=> Hydrogen peroxide + Pyridoxal phosphate (R00278, EC 1.4.3.5). Catalysed by pyridoxamine 5'-phosphate oxidase: pdxH (NLK58_12225).

[Further reactions]
  O-Phospho-4-hydroxy-L-threonine => 4-Hydroxy-L-threonine. O-Phospho-4-hydroxy-L-threonine + H2O <=> 4-Hydroxy-L-threonine + Orthophosphate (R05086, EC 4.2.3.1). Catalysed by threonine synthase: thrC (NLK58_18390).
  Pyridoxine <=> Pyridoxal. Pyridoxine + Oxygen <=> Pyridoxal + Hydrogen peroxide (R01711, EC 1.4.3.5). Catalysed by pyridoxamine 5'-phosphate oxidase: pdxH.
  Pyridoxamine phosphate => Pyridoxal phosphate. Pyridoxamine phosphate + H2O + Oxygen <=> Pyridoxal phosphate + Ammonia + Hydrogen peroxide (R00277, EC 1.4.3.5). Catalysed by pyridoxamine 5'-phosphate oxidase: pdxH.
  Pyridoxamine <=> Pyridoxal. Pyridoxamine + H2O + Oxygen <=> Pyridoxal + Ammonia + Hydrogen peroxide (R01710, EC 1.4.3.5). Catalysed by pyridoxamine 5'-phosphate oxidase: pdxH.

[Modules complete in this genome]
  Pyridoxal phosphate biosynthesis, erythrose-4P => pyridoxal-P (M00124)
